LPS core biosynthesis in Neptuniibacter caesariensis

Class: Bacterial outer membrane biogenesis. Proteins placed by automatic annotation (unreviewed entries).

Member: D-glycero-beta-D-manno-heptose-7-phosphate kinase (EC 2.7.1.167); D-glycero-beta-D-manno-heptose 1-phosphate adenylyltransferase (EC 2.7.7.70). Genes: hldE (MED92_07056, A0A7U8GU10)
  D-glycero-beta-D-manno-heptose 7-phosphate + ATP = D-glycero-beta-D-manno-heptose 1,7-bisphosphate + ADP + H(+) [RHEA:27473]
  D-glycero-beta-D-manno-heptose 1-phosphate + ATP + H(+) = ADP-D-glycero-beta-D-manno-heptose + diphosphate [RHEA:27465]
Member: lipid IVA 3-deoxy-D-manno-octulosonic acid transferase (EC 2.4.99.12). Genes: MED92_07076 (A0A7U8GTV9)
  lipid IVA (E. coli) + CMP-3-deoxy-beta-D-manno-octulosonate = alpha-Kdo-(2->6)-lipid IVA (E. coli) + CMP + H(+) [RHEA:28066]
